AGORA2 Rhodococcus erythropolis BG43, a genome-scale metabolic model of Rhodococcus erythropolis BG43: subsystems with one or two reactions

Polycyclic aromatic hydrocarbon degradation
- 1-Hydroxy-2-naphthoate + 2 H+ + NADH + O2 => 1,2-Naphthalenediol + CO2 + H2O + NAD+ in the cytosol. Salicylate hydroxylase (EC 1.14.13.1), encoded by Rhodococcus_erythropolis_BG43__.RAST.CDS.6090 or Rhodococcus_erythropolis_BG43__.RAST.CDS.780 or Rhodococcus_erythropolis_BG43__.RAST.CDS.6112.
- H+ + NADH + O2 + Salicylic acid, o-Hydroxybenzoic acid => Catechol + CO2 + H2O + NAD+ in the cytosol. salicylate,NADH:oxygen oxidoreductase (1-hydroxylating, decarboxylating) (EC 1.14.13.1), encoded by Rhodococcus_erythropolis_BG43__.RAST.CDS.6112 or Rhodococcus_erythropolis_BG43__.RAST.CDS.780 or Rhodococcus_erythropolis_BG43__.RAST.CDS.6090.

Pentose and glucuronate interconversions
- 2,5-Dioxopentanoate + H2O + NADP+ <=> 2-Oxoglutarate + 2 H+ + NADPH in the cytosol. 2,5-dioxopentanoate:NADP+ 5-oxidoreductase (EC 1.2.1.3, 1.2.1.26), encoded by Rhodococcus_erythropolis_BG43__.RAST.CDS.6018.
- L-arabinitol + NADP+ <=> L-arabinose + H+ + NADPH in the cytosol. L-arabinitol:NADP oxidoreductase (EC 1.1.1.21), encoded by Rhodococcus_erythropolis_BG43__.RAST.CDS.2108 or Rhodococcus_erythropolis_BG43__.RAST.CDS.4428 or Rhodococcus_erythropolis_BG43__.RAST.CDS.834 or Rhodococcus_erythropolis_BG43__.RAST.CDS.4425.

Carbon fixation pathways in prokaryotes
- 3-hydroxypropanoyl-CoA(4-) <=> H2O + acryloyl-CoA(4-) in the cytosol. 3-Hydroxypropionyl-CoA hydro-lyase, encoded by Rhodococcus_erythropolis_BG43__.RAST.CDS.2323 or Rhodococcus_erythropolis_BG43__.RAST.CDS.3958 or Rhodococcus_erythropolis_BG43__.RAST.CDS.5735 or Rhodococcus_erythropolis_BG43__.RAST.CDS.897 or Rhodococcus_erythropolis_BG43__.RAST.CDS.374 or Rhodococcus_erythropolis_BG43__.RAST.CDS.6248 or Rhodococcus_erythropolis_BG43__.RAST.CDS.4408 or Rhodococcus_erythropolis_BG43__.RAST.CDS.6135 or Rhodococcus_erythropolis_BG43__.RAST.CDS.4347 or Rhodococcus_erythropolis_BG43__.RAST.CDS.645 or Rhodococcus_erythropolis_BG43__.RAST.CDS.4866 or Rhodococcus_erythropolis_BG43__.RAST.CDS.2090 or Rhodococcus_erythropolis_BG43__.RAST.CDS.81 or Rhodococcus_erythropolis_BG43__.RAST.CDS.4131 or Rhodococcus_erythropolis_BG43__.RAST.CDS.5119 or Rhodococcus_erythropolis_BG43__.RAST.CDS.6053 or Rhodococcus_erythropolis_BG43__.RAST.CDS.2742 or Rhodococcus_erythropolis_BG43__.RAST.CDS.5131 or Rhodococcus_erythropolis_BG43__.RAST.CDS.2490 or Rhodococcus_erythropolis_BG43__.RAST.CDS.5118 or Rhodococcus_erythropolis_BG43__.RAST.CDS.682 or Rhodococcus_erythropolis_BG43__.RAST.CDS.5416 or Rhodococcus_erythropolis_BG43__.RAST.CDS.5081 or Rhodococcus_erythropolis_BG43__.RAST.CDS.5729 or Rhodococcus_erythropolis_BG43__.RAST.CDS.1780 or Rhodococcus_erythropolis_BG43__.RAST.CDS.5478 or Rhodococcus_erythropolis_BG43__.RAST.CDS.5137 or Rhodococcus_erythropolis_BG43__.RAST.CDS.4970 or Rhodococcus_erythropolis_BG43__.RAST.CDS.4835 or Rhodococcus_erythropolis_BG43__.RAST.CDS.5530 or Rhodococcus_erythropolis_BG43__.RAST.CDS.848 or Rhodococcus_erythropolis_BG43__.RAST.CDS.5745 or Rhodococcus_erythropolis_BG43__.RAST.CDS.2381 or Rhodococcus_erythropolis_BG43__.RAST.CDS.4557.

Aminobenzoate degradation
- 4-nitrophenyl phosphate(2-) + H2O => H+ + phosphate + 4-Hydroxynitrobenzene, p-Nitrophenol in the cytosol. 4-Nitrophenyl phosphate phosphohydrolase (EC 3.1.3.1, 3.1.3.2, 3.1.3.41), encoded by Rhodococcus_erythropolis_BG43__.RAST.CDS.2011.
- Benzamide + H2O => benzoate + Ammonium in the cytosol. Acylamide aminohydrolase (EC 3.5.1.4), encoded by Rhodococcus_erythropolis_BG43__.RAST.CDS.515 or Rhodococcus_erythropolis_BG43__.RAST.CDS.4281.

Nucleotide sugar metabolism
- dTTP + D-Glucose 1-phosphate + H+ => dTDP-glucose(2-) + Diphosphate in the cytosol. Glucose-1-Phosphate Thymidylyltransferase (EC 2.7.7.24), encoded by Rhodococcus_erythropolis_BG43__.RAST.CDS.257.
- dTDP-glucose(2-) => dTDP-4-dehydro-6-deoxy-alpha-D-glucose(2-) + H2O in the cytosol. DTDPglucose 4, 6-Dehydratase (EC 4.2.1.46), encoded by Rhodococcus_erythropolis_BG43__.RAST.CDS.258.

tRNA Charging
- L-Glutamyl-tRNA(Glu) + H+ + NADPH => L-Glutamate 1-semialdehyde + NADP+ + tRNA (Glu) in the cytosol. glutamyl-tRNA reductase (EC 1.2.1.70), encoded by Rhodococcus_erythropolis_BG43__.RAST.CDS.1671.
- ATP + L-glutamate + tRNA (Glu) => AMP + L-Glutamyl-tRNA(Glu) + Diphosphate in the cytosol. Glutamyl-tRNA synthetase (EC 6.1.1.17), encoded by Rhodococcus_erythropolis_BG43__.RAST.CDS.2364.

Tetrahydrobiopterin metabolism
- GTP + H2O => 7,8-dihydroneopterin 3-triphosphate(4-) + Formate + H+ in the cytosol. GTP Cyclohydrolase I (EC 3.5.4.16), encoded by Rhodococcus_erythropolis_BG43__.RAST.CDS.658.
- 4a-hydroxytetrahydrobiopterin => 6,7-dihydrobiopterin + H2O in the cytosol. Tetrahydrobiopterin-4A-Carbinolamine Dehydratase, encoded by Rhodococcus_erythropolis_BG43__.RAST.CDS.4046.

Ascorbate and aldarate metabolism
- L-ascorbate + H+ <=> L-xylo-Hexulonolactone in the cytosol. L-gulono-1,4-lactone oxidase (EC 1.1.3.8), encoded by Rhodococcus_erythropolis_BG43__.RAST.CDS.3954.
- L-gulono-1,4-lactone + O2 => Hydrogen peroxide + L-xylo-Hexulonolactone in the cytosol. L-gulono-1,4-lactone oxidase (EC 1.1.3.8), encoded by Rhodococcus_erythropolis_BG43__.RAST.CDS.3954.

Miscellaneous
- CO2 + H2O <=> H+ + Bicarbonate in the cytosol. Carboxylic Acid Dissociation (EC 4.2.1.1), encoded by Rhodococcus_erythropolis_BG43__.RAST.CDS.2265 or Rhodococcus_erythropolis_BG43__.RAST.CDS.713 or Rhodococcus_erythropolis_BG43__.RAST.CDS.2379 or Rhodococcus_erythropolis_BG43__.RAST.CDS.6525 or Rhodococcus_erythropolis_BG43__.RAST.CDS.6502 or Rhodococcus_erythropolis_BG43__.RAST.CDS.1778 or Rhodococcus_erythropolis_BG43__.RAST.CDS.4455.

Biosynthesis of siderophore group nonribosomal peptides
- H2O + Isochorismate => 2,3-Dihydro-2,3-dihydroxybenzoate + Pyruvate in the cytosol. isochorismatase (EC 3.3.2.1), encoded by Rhodococcus_erythropolis_BG43__.RAST.CDS.3951.

Plant polysaccharide degradation
- 29 H2O + Chicory inulin => 29 D-Fructose + D-glucose in the cytosol. Inulin degradation by beta-2->1-fructanase, no gene assigned.

Nitrogen metabolism
- NADH + 2 Nitric oxide + 2 O2 => H+ + NAD+ + 2 Nitrate in the cytosol. nitric oxide dioxygenase (EC 1.14.12.17), encoded by Rhodococcus_erythropolis_BG43__.RAST.CDS.5470 or Rhodococcus_erythropolis_BG43__.RAST.CDS.6518.
- NADPH + 2 Nitric oxide + 2 O2 => H+ + NADP+ + 2 Nitrate in the cytosol. nitric oxide dioxygenase (EC 1.14.12.17), encoded by Rhodococcus_erythropolis_BG43__.RAST.CDS.5470 or Rhodococcus_erythropolis_BG43__.RAST.CDS.6518.

Oxidative phosphorylation
- H2O + Diphosphate => H+ + 2 phosphate in the cytosol. Inorganic Diphosphatase (EC 3.6.1.1), encoded by Rhodococcus_erythropolis_BG43__.RAST.CDS.646.

Lipoate metabolism
- ATP + Lipoate <=> lipoyl-AMP(1-) + Diphosphate in the cytosol. RE1944 (EC 2.3.1.65), encoded by Rhodococcus_erythropolis_BG43__.RAST.CDS.2577.

Methane metabolism
- S-(hydroxymethyl)glutathione(1-) + NADP+ <=> S-formylglutathionate(1-) + H+ + NADPH in the cytosol. S-(hydroxymethyl)glutathione:NADP+ oxidoreductase (EC 1.1.1.284), encoded by Rhodococcus_erythropolis_BG43__.RAST.CDS.1150.

Lipopolysaccharide biosynthesis
- dTDP-4-dehydro-6-deoxy-L-mannose(2-) + H+ + NADPH <=> dTDP-L-rhamnose + NADP+ in the cytosol. dTDP-4-dehydrorhamnose reductase, reversible (EC 1.1.1.133), encoded by Rhodococcus_erythropolis_BG43__.RAST.CDS.2161.

Others
- H2O + Peptide-L-methionine + Oxidized thioredoxin <=> Peptide-L-methionine (R)-S-oxide + Reduced thioredoxin in the cytosol. Peptide-methionine thioredoxin-disulfide S-oxidoreductase, encoded by Rhodococcus_erythropolis_BG43__.RAST.CDS.2754.